# Biosynthesis of unsaturated fatty acids - Phytohabitans flavus
KEGG pathway pfla01040
Organism: Phytohabitans flavus (Prokaryotes > Bacteria > Actinomycetota > Phytohabitans)
Projected from a reference pathway through KEGG orthologs, so not all of it need apply to this organism.
Class: Metabolism > Lipid metabolism

[Reactions]
Palmitoyl-CoA => Hexadecanoic acid. Palmitoyl-CoA + H2O <=> CoA + Hexadecanoic acid (R01274, EC 3.1.2.20). Catalysed by acyl-CoA thioesterase II: tesB (Pflav_003940).
Stearoyl-CoA => Oleoyl-CoA. Stearoyl-CoA + 2 Ferrocytochrome b5 + Oxygen + 2 H+ <=> Oleoyl-CoA + 2 Ferricytochrome b5 + 2 H2O (R02222, EC 1.14.19.1). Catalysed by stearoyl-CoA desaturase (Delta-9 desaturase): desC_1 (Pflav_034370), desC_2 (Pflav_064500).
Palmitoyl-CoA => Palmitoleoyl-CoA. Palmitoyl-CoA + 2 Ferrocytochrome b5 + Oxygen + 2 H+ <=> Palmitoleoyl-CoA + 2 Ferricytochrome b5 + 2 H2O (R12173, EC 1.14.19.1). Catalysed by stearoyl-CoA desaturase (Delta-9 desaturase): desC_1, desC_2.
